Protein biosynthesis > organelle machinery > mitochondrial ribosome > small ribosomal subunit proteome > component mtRPS5
Asparagus officinalis, MapMan bin assignment (PLAZA 5.0)

Identifier: 17.7.1.2.4
Parent bin: Protein biosynthesis > organelle machinery > mitochondrial ribosome > small ribosomal subunit proteome

Genes assigned to this bin (1):
- evm.TU.AsparagusV1_07.1759.V1.1
